SapurV1A.0200s0020 targets
Salix purpurea, PlantRegMap

Method: promoter motif matches that lie in conserved elements or pass the FunTFBS conservation filter

Targets with a functional binding site (FunTFBS) (118):
SapurV1A.0005s0980, SapurV1A.0006s1240, SapurV1A.0010s0980, SapurV1A.0011s0800, SapurV1A.0012s0380, SapurV1A.0016s1010, SapurV1A.0020s0080, SapurV1A.0023s0750, SapurV1A.0024s0490, SapurV1A.0025s0750, SapurV1A.0033s0160, SapurV1A.0033s0540, SapurV1A.0037s0380, SapurV1A.0038s0510, SapurV1A.0040s0240, SapurV1A.0048s0500, SapurV1A.0048s0560, SapurV1A.0056s0660, SapurV1A.0064s0190, SapurV1A.0064s0210, SapurV1A.0070s0270, SapurV1A.0077s0390, SapurV1A.0078s0400, SapurV1A.0086s0540, SapurV1A.0087s0160,
SapurV1A.0091s0130, SapurV1A.0095s0020, SapurV1A.0096s0060, SapurV1A.0103s0140, SapurV1A.0113s0350, SapurV1A.0118s0170, SapurV1A.0120s0360, SapurV1A.0128s0430, SapurV1A.0136s0490, SapurV1A.0139s0260, SapurV1A.0139s0340, SapurV1A.0145s0200, SapurV1A.0155s0100, SapurV1A.0188s0370, SapurV1A.0201s0140, SapurV1A.0206s0020, SapurV1A.0214s0300, SapurV1A.0216s0370, SapurV1A.0233s0010, SapurV1A.0239s0210, SapurV1A.0241s0260, SapurV1A.0252s0390, SapurV1A.0271s0280, SapurV1A.0276s0140, SapurV1A.0279s0360,
SapurV1A.0312s0220, SapurV1A.0323s0120, SapurV1A.0338s0290, SapurV1A.0352s0070, SapurV1A.0364s0010, SapurV1A.0375s0220, SapurV1A.0379s0290, SapurV1A.0381s0170, SapurV1A.0390s0240, SapurV1A.0394s0060, SapurV1A.0418s0320, SapurV1A.0422s0140, SapurV1A.0446s0160, SapurV1A.0489s0170, SapurV1A.0500s0080, SapurV1A.0506s0100, SapurV1A.0521s0040, SapurV1A.0533s0180, SapurV1A.0542s0130, SapurV1A.0558s0080, SapurV1A.0596s0190, SapurV1A.0603s0150, SapurV1A.0608s0160, SapurV1A.0625s0120, SapurV1A.0673s0090,
SapurV1A.0676s0140, SapurV1A.0698s0030, SapurV1A.0706s0190, SapurV1A.0731s0120, SapurV1A.0776s0100, SapurV1A.0789s0010, SapurV1A.0828s0040, SapurV1A.0829s0080, SapurV1A.0880s0070, SapurV1A.0890s0110, SapurV1A.0919s0040, SapurV1A.0923s0060, SapurV1A.0927s0090, SapurV1A.0930s0070, SapurV1A.0933s0170, SapurV1A.0945s0020, SapurV1A.0946s0050, SapurV1A.0948s0080, SapurV1A.0960s0090, SapurV1A.0961s0150, SapurV1A.0964s0070, SapurV1A.0967s0040, SapurV1A.0978s0140, SapurV1A.0990s0030, SapurV1A.1095s0090,
SapurV1A.1139s0010, SapurV1A.1141s0040, SapurV1A.1149s0030, SapurV1A.1178s0060, SapurV1A.1328s0070, SapurV1A.1375s0020, SapurV1A.1375s0030, SapurV1A.1414s0060, SapurV1A.1546s0020, SapurV1A.1723s0010, SapurV1A.1887s0030, SapurV1A.1993s0010, SapurV1A.2117s0040, SapurV1A.2236s0020, SapurV1A.2250s0040, SapurV1A.2458s0020, SapurV1A.4072s0010, SapurV1A.4097s0020

Targets with a motif in a conserved element (187):
SapurV1A.0073s0330, SapurV1A.2003s0070, SapurV1A.0019s0810, SapurV1A.0333s0230, SapurV1A.0040s0400, SapurV1A.2209s0020, SapurV1A.0606s0040, SapurV1A.1148s0080, SapurV1A.0009s0520, SapurV1A.0068s0400, SapurV1A.0717s0130, SapurV1A.0019s0430, SapurV1A.0266s0330, SapurV1A.0339s0020, SapurV1A.0356s0010, SapurV1A.0467s0040, SapurV1A.0082s0270, SapurV1A.0632s0080, SapurV1A.0709s0070, SapurV1A.0240s0020, SapurV1A.0132s0160, SapurV1A.0285s0020, SapurV1A.0006s0110, SapurV1A.0289s0390, SapurV1A.0258s0290,
SapurV1A.0329s0150, SapurV1A.0306s0320, SapurV1A.1012s0090, SapurV1A.1885s0040, SapurV1A.1022s0060, SapurV1A.0068s0060, SapurV1A.0176s0280, SapurV1A.3899s0010, SapurV1A.0403s0010, SapurV1A.0279s0290, SapurV1A.2209s0010, SapurV1A.0075s0110, SapurV1A.0206s0440, SapurV1A.0003s0500, SapurV1A.1901s0040, SapurV1A.0046s0200, SapurV1A.1409s0020, SapurV1A.0266s0130, SapurV1A.0403s0160, SapurV1A.0287s0080, SapurV1A.0991s0040, SapurV1A.0068s0740, SapurV1A.0006s1490, SapurV1A.0276s0030, SapurV1A.1332s0010,
SapurV1A.0700s0020, SapurV1A.0031s0020, SapurV1A.0684s0140, SapurV1A.0805s0170, SapurV1A.0099s0070, SapurV1A.0042s0120, SapurV1A.0213s0430, SapurV1A.0042s0160, SapurV1A.0091s0190, SapurV1A.0740s0090, SapurV1A.1122s0080, SapurV1A.1786s0050, SapurV1A.0001s2590, SapurV1A.0458s0050, SapurV1A.0014s0820, SapurV1A.0150s0090, SapurV1A.0809s0100, SapurV1A.0112s0020, SapurV1A.0029s0300, SapurV1A.0076s0480, SapurV1A.0403s0070, SapurV1A.0142s0390, SapurV1A.0217s0020, SapurV1A.0366s0060, SapurV1A.2268s0040,
SapurV1A.1655s0020, SapurV1A.1148s0070, SapurV1A.0888s0060, SapurV1A.0080s0090, SapurV1A.0914s0120, SapurV1A.0115s0200, SapurV1A.0846s0010, SapurV1A.0196s0340, SapurV1A.0001s2380, SapurV1A.0010s0490, SapurV1A.1485s0030, SapurV1A.0013s0240, SapurV1A.0376s0140, SapurV1A.0689s0060, SapurV1A.0388s0050, SapurV1A.0499s0160, SapurV1A.0705s0040, SapurV1A.0275s0140, SapurV1A.1213s0050, SapurV1A.0787s0150, SapurV1A.0061s0290, SapurV1A.1496s0110, SapurV1A.0155s0160, SapurV1A.1039s0020, SapurV1A.0091s0180,
SapurV1A.0825s0140, SapurV1A.0007s0940, SapurV1A.0441s0150, SapurV1A.0287s0240, SapurV1A.0845s0140, SapurV1A.0223s0390, SapurV1A.2469s0010, SapurV1A.3357s0010, SapurV1A.0075s0230, SapurV1A.0505s0030, SapurV1A.2058s0020, SapurV1A.3517s0020, SapurV1A.0008s0560, SapurV1A.1784s0040, SapurV1A.1009s0070, SapurV1A.0118s0530, SapurV1A.0729s0120, SapurV1A.0445s0230, SapurV1A.0038s0810, SapurV1A.0173s0180, SapurV1A.0684s0100, SapurV1A.0110s0200, SapurV1A.0015s0790, SapurV1A.0863s0180, SapurV1A.0009s0900,
SapurV1A.0516s0170, SapurV1A.0445s0120, SapurV1A.0802s0170, SapurV1A.0010s0480, SapurV1A.0752s0120, SapurV1A.1127s0020, SapurV1A.0069s0470, SapurV1A.0521s0050, SapurV1A.0909s0090, SapurV1A.0132s0170, SapurV1A.0077s0170, SapurV1A.1483s0080, SapurV1A.0161s0170, SapurV1A.0988s0090, SapurV1A.0304s0070, SapurV1A.0128s0060, SapurV1A.0189s0280, SapurV1A.1203s0010, SapurV1A.3335s0010, SapurV1A.0356s0150, SapurV1A.0981s0090, SapurV1A.2712s0010, SapurV1A.0024s0330, SapurV1A.1287s0050, SapurV1A.0470s0170,
SapurV1A.3839s0010, SapurV1A.1587s0030, SapurV1A.3517s0030, SapurV1A.0860s0100, SapurV1A.2248s0010, SapurV1A.0914s0070, SapurV1A.0205s0110, SapurV1A.0198s0320, SapurV1A.0383s0050, SapurV1A.1588s0020, SapurV1A.0566s0080, SapurV1A.0379s0310, SapurV1A.1901s0050, SapurV1A.0226s0270, SapurV1A.0075s0140, SapurV1A.0259s0270, SapurV1A.0334s0070, SapurV1A.2684s0030, SapurV1A.1656s0020, SapurV1A.2778s0030, SapurV1A.2887s0030, SapurV1A.0210s0230, SapurV1A.2194s0020, SapurV1A.0216s0090, SapurV1A.0028s0350,
SapurV1A.0688s0060, SapurV1A.0005s0870, SapurV1A.1743s0020, SapurV1A.0765s0070, SapurV1A.0079s0230, SapurV1A.0668s0060, SapurV1A.0051s0270, SapurV1A.1485s0020, SapurV1A.3722s0010, SapurV1A.0121s0010, SapurV1A.1203s0020, SapurV1A.1332s0030
